D-alanine biosynthesis in Candidatus Nitrospira nitrosa

Class: Amino-acid biosynthesis. Proteins placed by automatic annotation (unreviewed entries).

Sub-pathway: D-alanine from L-alanine
Step 1 of 1: alanine racemase (EC 5.1.1.1). Genes: alr (COMA1_30178, A0A0S4LHG5)
  L-alanine = D-alanine [RHEA:20249]
